Path2Models BMID000000140893: Reactions with no subsystem
Organism: Plasmodium chabaudi chabaudi
13 reactions and 15 genes.

- H(+) + 3-methyl-2-oxobutanoate + Enzyme N6-(lipoyl)lysine <-> CO(2) + [Dihydrolipoyllysine-residue (2-methylpropanoyl)transferase] S-(2-methylpropanoyl)dihydrolipoyllysine in the intracellular. 3-methyl-2-oxobutanoate:[dihydrolipoyllysine-residue (2-methylpropanoyl)transferase] lipoyllysine 2-oxidoreductase (decarboxylating, acceptor-2-methylpropanoylating) (EC 1.2.4.4), encoded by PC000407_01_0 or PC000864_02_0.
- H(+) + (S)-3-methyl-2-oxovalerate + Enzyme N6-(lipoyl)lysine <-> CO(2) + [Dihydrolipoyllysine-residue (2-methylpropanoyl)transferase] S-(2-methylbutanoyl)dihydrolipoyllysine in the intracellular. (S)-3-Methyl-2-oxopentanoate:[dihydrolipoyllysine-residue (2-methylpropanoyl)transferase] lipoyllysine 2-oxidoreductase (decarboxylating, acceptor-2-methylpropanoylating) (EC 1.2.4.4), encoded by PC000407_01_0 or PC000864_02_0.
- H(+) + 4-methyl-2-oxopentanoate + Enzyme N6-(lipoyl)lysine <-> CO(2) + [Dihydrolipoyllysine-residue (2-methylpropanoyl)transferase] S-(3-methylbutanoyl)dihydrolipoyllysine in the intracellular. 4-methyl-2-oxopentanoate:[dihydrolipoyllysine-residue (2-methylpropanoyl)transferase] lipoyllysine 2-oxidoreductase (decarboxylating, acceptor-2-methylpropanoylating) (EC 1.2.4.4), encoded by PC000407_01_0 or PC000864_02_0.
- CoA + pyruvate + NAD(+) <-> NADH(2-) + CO(2) + acetyl-CoA(4-) in the intracellular. pyruvate:NAD+ 2-oxidoreductase (CoA-acetylating) (EC 1.2.1.-, 1.2.1.51, 1.2.4.1, 1.8.1.4, 2.3.1.12), encoded by PC000068_01_0 or PC000512_00_0 or PC000593_01_0.
- acetyl-CoA(4-) + Carboxybiotin-carboxyl-carrier protein <-> malonyl-CoA(5-) + Holo-[carboxylase] in the intracellular. Acetyl-CoA:carbon-dioxide ligase (ADP-forming) (EC 6.4.1.2), encoded by PC000014_02_0 or PC000605_02_0.
- ATP + bicarbonate + Holo-[carboxylase] <-> Carboxybiotin-carboxyl-carrier protein + ADP + phosphate in the intracellular. biotin-carboxyl-carrier-protein:carbon-dioxide ligase (ADP-forming) (EC 6.3.4.14), encoded by PC000014_02_0 or PC000605_02_0.
- CoA + 2-oxoglutarate + NAD(+) <-> NADH(2-) + CO(2) + succinyl-CoA(5-) in the intracellular. 2-Oxoglutarate dehydrogenase complex (EC 1.2.1.52, 1.2.4.2, 1.8.1.4, 2.3.1.61), encoded by PC000068_01_0 or PC000298_01_0 or PC000593_01_0 or PC000632_04_0 or PC000907_01_0.
- 2 H(+) + 2-oxoglutarate + Enzyme N6-(lipoyl)lysine <-> CO(2) + [Dihydrolipoyllysine-residue succinyltransferase] S-succinyldihydrolipoyllysine in the intracellular. 2-oxoglutarate:[dihydrolipoyllysine-residue succinyltransferase]-lipoyllysine 2-oxidoreductase (decarboxylating, acceptor-succinylating) (EC 1.2.4.2), encoded by PC000068_01_0 or PC000298_01_0 or PC000593_01_0 or PC000632_04_0 or PC000907_01_0.
- isocitrate(3-) <-> citrate in the intracellular. citrate hydroxymutase (EC 4.2.1.3), encoded by PC000394_02_0.
- citrate <-> acetate + oxaloacetate in the intracellular. citrate oxaloacetate-lyase (forming acetate from the pro-S carboxymethyl group of citrate) (EC 4.1.3.6), encoded by PC302082_00_0.
- 2 H2O + formaldehyde <-> methanol + hydrogen peroxide in the intracellular. methanol:hydrogen-peroxide oxidoreductase (EC 1.11.1.21, 1.11.1.6, 1.11.1.7), encoded by PC000545_03_0.
- AH2 + fumarate(2-) <-> succinate(2-) + an oxidized electron acceptor in the intracellular. succinate:acceptor oxidoreductase (EC 1.3.99.1), encoded by PC000220_05_0 or PC001322_02_0.
- glycine + L-tyrosine zwitterion + L-aspartate(1-) + L-lysinium(1+) + L-threonine zwitterion + L-isoleucine zwitterion + L-leucine zwitterion + L-valine zwitterion + L-argininium(1+) + L-asparagine zwitterion + glutamate(1-) + L-glutamine zwitterion + L-proline + L-histidine zwitterion + L-alanine zwitterion + L-serine + L-cysteine zwitterion + L-methionine zwitterion + L-phenylalanine + L-tryptophan zwitterion + AMP + GMP(3-) + CMP + UMP(2-) + dAMP + dGMP(2-) + dCMP(2-) + dTMP + glycogen + ATP -> ADP + phosphate + biomass in the biomass. BIOMASS_REACTION, no gene assigned.

Genes: PC000014_02_0, PC000605_02_0, PC000407_01_0, PC000864_02_0, PC000394_02_0, PC000545_03_0, PC000068_01_0, PC000512_00_0, PC000593_01_0, PC000298_01_0, PC000632_04_0, PC000907_01_0, PC000220_05_0, PC001322_02_0, PC302082_00_0